EMBL GEMs Cyanobium gracile PCC 6307: Reactions with no subsystem
Organism: Cyanobium gracile PCC 6307
9 reactions and 8 genes.

1. L-alanine dehydrogenase (ALAD_syn), EC 1.4.1.1
   H+ + NADH + Ammonium + Pyruvate → L-Alanine + H2O + NAD+  (cytosol)
   Genes: WP_015110685.1

2. Biomass reaction (Growth)
   0.000215957 10-Formyltetrahydrofolate + 0.497466 L-Alanine + 0.000215957 S-Adenosyl-L-methionine + 0.286451 L-Arginine + 0.233442 L-Asparagine + 0.233442 L-Aspartate + 52.4155 ATP + 0.00504062 Calcium + 0.00504062 Chloride + 0.000557809 CoA + 9.68419e-05 Co2+ + 0.129292 CTP + 0.000686609 Cu2+ + 0.0886878 L-Cysteine + 0.0253397 DATP + 0.0261638 DCTP + 0.0261638 DGTP + 0.0253397 DTTP + 0.000215957 FAD + 0.00650293 Fe2+ + 0.00756142 Fe3+ + 0.254849 L-Glutamine + 0.254849 L-Glutamate + 0.59329 Glycine + 0.208303 GTP + 47.0666 H2O + 0.0917461 L-Histidine + 0.281354 L-Isoleucine + 0.189029 Potassium + 0.436303 L-Leucine + 0.332324 L-Lysine + 0.148832 L-Methionine + 0.00840103 Magnesium + 0.000215957 5,10-Methylenetetrahydrofolate + 0.000669178 Mn2+ + 9.68419e-05 Menaquinol 8 + 0.00177318 NAD+ + 0.000432883 NADP+ + 0.179414 L-Phenylalanine + 0.214074 L-Proline + 0.000215957 Pyridoxal 5'-phosphate + 0.000215957 Riboflavin + 0.208977 L-Serine + 0.004201 Sulfate + 0.000215957 5,6,7,8-Tetrahydrofolate + 0.000215957 Thiamine diphosphate + 0.245675 L-Threonine + 0.0550478 L-Tryptophan + 0.133541 L-Tyrosine + 0.0968419 Undecaprenyl-diphospho-N-acetylmuramoyl-(N-acetylglucosamine)-L-ala-D-glu-meso-2,6-diaminopimeloyl-D-ala-D-ala + 0.139553 UTP + 0.409798 L-Valine + 0.000330231 Zinc → 52.2462 ADP + 52.2462 H+ + 52.242 Phosphate + 0.749462 Diphosphate  (cytosol)

3. Cysteine lyase (nadph) (CYSLY3)
   L-Cysteine + H+ + NADPH → L-Alanine + Hydrogen sulfide + NADP+  (cytosol)
   Genes: WP_015108949.1

4. Glutaredoxin reductase (GRXR), EC 1.8.4.2
   Glutaredoxin (oxidized) + 2 Reduced glutathione → Glutaredoxin (reduced) + Oxidized glutathione  (cytosol)
   Genes: WP_015108535.1 or WP_015110116.1 or WP_015110366.1

5. Acetohydroxy acid isomeroreductase (KARA1i), EC 1.1.1.86
   (S)-2-Acetolactate + H+ + NADPH → (R)-2,3-Dihydroxy-3-methylbutanoate + NADP+  (cytosol)
   Genes: WP_015108984.1

6. Nicotinate phosphoribosyltransferase (NCTPPRT)
   Nicotinate D-ribonucleotide + Diphosphate ⇌ H+ + Nicotinate + 5-Phospho-alpha-D-ribose 1-diphosphate  (cytosol)

7. Phosphonate hydrogenase (periplasm) (PPTHpp)
   H2O + Phosphonate → H2 + Phosphate  (periplasm)
   Genes: WP_015109437.1

8. Arsenate reductase (thioredoxin) (ASR2), EC 1.20.4.4
   Arsenate + Reduced thioredoxin → Arsenite + H2O + Oxidized thioredoxin  (cytosol)

9. Ferredoxin thioredoxin reductase (FTR), EC 1.8.7.2
   2 H+ + Oxidized thioredoxin + 2 Reduced ferredoxin → Reduced thioredoxin + 2 Oxidized ferredoxin  (cytosol)
   Genes: WP_015109146.1

Genes: WP_015110685.1, WP_015108949.1, WP_015109146.1, WP_015108535.1, WP_015110116.1, WP_015110366.1, WP_015108984.1, WP_015109437.1